Pseudomonas fluorescens SBW25: enzymatic reactions outside pathways, EC 4.1

Source: PFLU216595Cyc

Reactions:
- L-allo-threonine => glycine + acetaldehyde (EC 4.1.2.48, 4.1.2.49; LTAA-RXN)
   enzyme: low specificity L-threonine aldolase, encoded by PFLU_RS27835
   enzyme: low-specificity L-threonine aldolase, encoded by PFLU_RS23275
- L-threo-3-phenylserine => benzaldehyde + glycine (EC 4.1.2.26; PHENYLSERINE-ALDOLASE-RXN)
   enzyme: low specificity L-threonine aldolase, encoded by PFLU_RS27835
   enzyme: low-specificity L-threonine aldolase, encoded by PFLU_RS23275
- H+ + (3E,5R)-5-carboxy-2-oxohept-3-enedioate <=> (4Z)-2-oxohept-4-enedioate + CO2 (EC 4.1.1.68; 4.1.1.68-RXN)
   enzyme: 2-hydroxyhepta-2,4-diene-1,7-dioate isomerase, encoded by PFLU_RS15925
- citrate <=> acetate + oxaloacetate (EC 4.1.3.6; CITLY-RXN)
   enzyme: CoA ester lyase, encoded by PFLU_RS16935
- H+ + carboxynorspermidine <=> norspermidine + CO2 (EC 4.1.1.96; RXN-9380)
   enzyme: carboxynorspermidine decarboxylase, encoded by PFLU_RS17450
- 4-hydroxy-2-oxoglutarate <=> glyoxylate + pyruvate (EC 4.1.3.16; 4OH2OXOGLUTARALDOL-RXN)
   enzyme: keto-deoxy-phosphogluconate aldolase, encoded by PFLU_RS23715
- 7,8-dihydromonapterin => glycolaldehyde + 6-(hydroxymethyl)-7,8-dihydropterin (EC 4.1.2.25; RXN-10857)
   enzyme: dihydroneopterin aldolase, encoded by folB (PFLU_RS27510)
- D-ribulose 5-phosphate <=> H+ + formate + 1-deoxy-L-glycero-tetrulose 4-phosphate (EC 4.1.99.12; DIOHBUTANONEPSYN-RXN)
   enzyme: bifunctional 3,4-dihydroxy-2-butanone-4-phosphate synthase/GTP cyclohydrolase II, encoded by ribB (PFLU_RS26890), PFLU_RS11510
- L-threonine 3-O-phosphate + H+ <=> (R)-1-amino-2-propanol O-2-phosphate + CO2 (EC 4.1.1.81; 4.1.1.81-RXN)
   enzyme: threonine-phosphate decarboxylase, encoded by PFLU_RS22010
- H+ + (S)-2-oxo-4-hydroxy-4-carboxy-5-ureidoimidazoline <=> (S)-(+)-allantoin + CO2 (EC 4.1.1.97; RXN-6201)
   enzyme: OHCU decarboxylase, encoded by uraD (PFLU_RS21390)
- L-threonine <=> acetaldehyde + glycine (EC 4.1.2.48; THREONINE-ALDOLASE-RXN)
   enzyme: low specificity L-threonine aldolase, encoded by PFLU_RS27835
   enzyme: low-specificity L-threonine aldolase, encoded by PFLU_RS23275
- (4S)-4-hydroxy-2-oxoheptanedioate <=> succinate semialdehyde + pyruvate (EC 4.1.2.52; 4-HYDROXY-2-KETOPIMELATE-LYSIS-RXN)
   enzyme: 2,4-dihydroxyhept-2-ene-1,7-dioic acid aldolase, encoded by hpaI (PFLU_RS15955)
- uroporphyrinogen-I + 4 H+ => coproporphyrinogen I + 4 CO2 (EC 4.1.1.37; RXN-10642)
   enzyme: uroporphyrinogen decarboxylase, encoded by PFLU_RS02055
- a DNA containing a pyrimidine dimer => two adjacent pyrimidine nucleosides in DNA (EC 4.1.99.3; DEOXYRIBODIPYRIMIDINE-PHOTOLYASE-RXN)
   enzyme: deoxyribodipyrimidine photo-lyase, encoded by PFLU_RS03715
- DL-allothreonine => acetaldehyde + glycine (EC 4.1.2; RXN0-5234)
   enzyme: serine hydroxymethyltransferase, encoded by glyA (PFLU_RS27825), glyA (PFLU_RS26195)
